Organism: Hordeum vulgare subsp. vulgare
Source: BarleyCyc enzyme list, placed on PMN pathways by enzyme name (computationally predicted pathway/genome database)

Steps:
1. ammonium + L-glutamate + ATP => H+ + L-glutamine + ADP + phosphate (EC 6.3.1.2)
   enzyme: glutamine synthetase, encoded by HORVU.MOREX.r3.4HG0395540, HORVU.MOREX.r3.6HG0549370, HORVU.MOREX.r3.1HG0039730, HORVU.MOREX.r3.4HG0337240, HORVU.MOREX.r3.6HG0613270, HORVU.MOREX.r3.2HG0202350
2. 2 ATP + L-glutamine + hydrogen carbonate + H2O => L-glutamate + carbamoyl phosphate + 2 ADP + phosphate + 2 H+ (EC 6.3.5.5)
   enzyme: carbamoyl phosphate synthetase, encoded by HORVU.MOREX.r3.5HG0466780, HORVU.MOREX.r3.3HG0266920
3. L-ornithine + carbamoyl phosphate <=> H+ + L-citrulline + phosphate (EC 2.1.3.3)
   enzyme: ornithine carbamoyltransferase, encoded by HORVU.MOREX.r3.6HG0607460
   follows step 8
4. L-citrulline [in] => L-citrulline [out]
   enzyme: arginine/citrulline exchanger, encoded by HORVU.MOREX.r3.3HG0247870
5. L-citrulline [in] => L-citrulline [out]
   no enzyme is linked to this step in the database
6. H+ + L-citrulline + phosphate => L-ornithine + carbamoyl phosphate (EC 2.1.3.3)
   no enzyme is linked to this step in the database
7. L-ornithine [in] => L-ornithine [out]
   no enzyme is linked to this step in the database
8. L-ornithine [in] => L-ornithine [out]
   enzyme: ornithine/ornithine exchanger, encoded by HORVU.MOREX.r3.3HG0247870
9. carbamoyl phosphate + ADP + H2O + H+ <=> ammonium + hydrogen carbonate + ATP (EC 2.7.2.2)
   no enzyme is linked to this step in the database
   follows step 6

Genes (10): HORVU.MOREX.r3.4HG0395540, HORVU.MOREX.r3.6HG0549370, HORVU.MOREX.r3.1HG0039730, HORVU.MOREX.r3.4HG0337240, HORVU.MOREX.r3.6HG0613270, HORVU.MOREX.r3.2HG0202350, HORVU.MOREX.r3.5HG0466780, HORVU.MOREX.r3.3HG0266920, HORVU.MOREX.r3.6HG0607460, HORVU.MOREX.r3.3HG0247870

This is the pathway ornithine-citrulline shuttle

Identifier: PWY-7060
Pathway class: Photosynthesis
Linked pathways: CO2 -> Calvin-Benson-Bassham cycle

Summary (from the reference record of this pathway):
In plants photorespiratory glycine oxidation in leaf mitochondria yields ammonia in large amounts. The excessive amount of cytotoxic ammonia inside mitochondria is refixed into glutamate in the chloroplasts [PMID 19555410] since the critical enzyme glutamate synthase (GOGAT) is exclusively located in the chloroplasts. However our knowledge about how ammonia is shuffled from mitochondria into chloroplasts is incomplete. The original thoughts are that ammonia itself is either actively or passively transported into chloroplasts and it is in the chloroplasts where ammonia is refixed. Two other proposals emerged since the discovery of a mitochondrial localized glutamine synthase which suggested that ammonia is refixed into glutamine within mitochondria [PMID 15273293] and transported, in the form of either glutamine [PMID 16143558] or citrulline [PMID 15273293, 8278506] into chloroplasts thereafter. In the form of citrulline, the ornithine-citrulline shuttle not only transfers ammonia from mitochondria to chloroplasts, it also simultaneously transfers one molecule of CO2 that is released from photorespiration back into chloroplasts for refixation. However, this proposed dual-functional shuttle comes with an energy cost. Comparing to the conventional proposal of direct ammonia transfer, it would consume two additional molecules of ATP. On the other hand, the glutamine-glutamate shuttle although only transfers ammonia would not cost any additional energy [PMID 16143558]. Up to date, there is not enough evidence to distinguish which one(s) of the three scenarios operate in vivo.
